L-valine biosynthesis in Chitinophaga ginsengisoli

Class: Amino-acid biosynthesis. Proteins placed by automatic annotation (unreviewed entries).

Sub-pathway: L-valine from pyruvate
Step 1 of 4: acetolactate synthase (EC 2.2.1.6). Genes: CLV42_108119 (A0A2P8G2I9), CLV42_108118 (A0A2P8G2J6), CLV42_106238 (A0A2P8G7E6), CLV42_106239 (A0A2P8G7G0)
  2 pyruvate + H(+) = (2S)-2-acetolactate + CO2 [RHEA:25249]
Step 3 of 4: dihydroxy-acid dehydratase (EC 4.2.1.9). Genes: ilvD (CLV42_106237, A0A2P8G7F4)
  (2R,3R)-2,3-dihydroxy-3-methylpentanoate = (S)-3-methyl-2-oxopentanoate + H2O [RHEA:27694]
  (2R)-2,3-dihydroxy-3-methylbutanoate = 3-methyl-2-oxobutanoate + H2O [RHEA:24809]
Step 4 of 4: branched-chain-amino-acid transaminase (EC 2.6.1.42). Genes: ilvE (CLV42_106236, A0A2P8G7F9)
  L-leucine + 2-oxoglutarate = 4-methyl-2-oxopentanoate + L-glutamate [RHEA:18321]
  L-isoleucine + 2-oxoglutarate = (S)-3-methyl-2-oxopentanoate + L-glutamate [RHEA:24801]
  L-valine + 2-oxoglutarate = 3-methyl-2-oxobutanoate + L-glutamate [RHEA:24813]
Step 4 of 4: branched-chain-amino-acid transaminase (EC 2.6.1.42). Genes: CLV42_11074 (A0A2P8FYW7)
  L-isoleucine + 2-oxoglutarate = (S)-3-methyl-2-oxopentanoate + L-glutamate [RHEA:24801]
  L-valine + 2-oxoglutarate = 3-methyl-2-oxobutanoate + L-glutamate [RHEA:24813]
  L-leucine + 2-oxoglutarate = 4-methyl-2-oxopentanoate + L-glutamate [RHEA:18321]

Not placed at a step:
Other members. Genes: CLV42_106240 (A0A2P8G7Q3)
